Multi-process regulation > circadian clock system > morning element regulation > repression factor (TZP)
Magnolia biondii, MapMan bin assignment (PLAZA 5.0)

Identifier: 27.1.5.4
Parent bin: Multi-process regulation > circadian clock system > morning element regulation

Genes assigned to this bin (1):
- MBI04_g07579_MAGBIO
